Folate biosynthesis in Naumovozyma castellii
Subsystem of ecModel_batch_curated (Yeast-Species-GEMs, ec_Naumovozyma_castellii_GEM), a genome-scale metabolic model of Naumovozyma castellii. It holds 13 reactions and 8 genes.

- chorismate + L-glutamine → 4-amino-4-deoxychorismate + L-glutamate in the cytoplasm. 4-amino-4-deoxychorismate synthase (EC 2.6.1.85), encoded by G0V6K3_NAUCC.
- 7,8-dihydropteroate + ATP + L-glutamate + 0.042517 prot_G0V695 → ADP + dihydrofolic acid + H+ + phosphate in the cytoplasm. dihydrofolate synthase (No1), encoded by G0V695_NAUCC.
- dihydrofolic acid + H+ + NADPH → NADP(+) + THF in the cytoplasm. dihydrofolate reductase (EC 1.5.1.3), encoded by G0VBB0_NAUCC.
- ATP + L-glutamate + THF + 0.00013889 prot_G0VBB7 → 5,6,7,8-tetrahydrofolyl-L-glutamic acid + ADP + H+ + phosphate in the cytoplasm. tetrahydrofolate:L-glutamate gamma-ligase (ADP-forming) (No1), encoded by G0VBB7_NAUCC.
- 5,6,7,8-tetrahydrofolyl-L-glutamic acid + ADP + H+ + phosphate + 0.00013889 prot_G0VBB7 → ATP + L-glutamate + THF in the cytoplasm. tetrahydrofolate:L-glutamate gamma-ligase (ADP-forming) (reversible) (No1), encoded by G0VBB7_NAUCC.
- dihydrofolic acid + H+ + NADPH → NADP(+) + THF in the mitochondrion. dihydrofolate reductase (EC 1.5.1.3), encoded by G0VBB0_NAUCC.
- 7,8-dihydroneopterin → 2-amino-6-(hydroxymethyl)-7,8-dihydropteridin-4-ol + glycolaldehyde in the mitochondrion. dihydroneopterin aldolase (EC 2.5.1.15, 2.7.6.3, 4.1.2.25), encoded by G0V595_NAUCC.
- 2-amino-6-(hydroxymethyl)-7,8-dihydropteridin-4-ol + ATP → (2-amino-4-hydroxy-7,8-dihydropteridin-6-yl)methyl trihydrogen diphosphate + AMP + H+ in the mitochondrion. 2-amino-4-hydroxy-6-hydroxymethyldihydropteridine diphosphokinase (EC 2.5.1.15, 2.7.6.3, 4.1.2.25), encoded by G0V595_NAUCC.
- (2-amino-4-hydroxy-7,8-dihydropteridin-6-yl)methyl trihydrogen diphosphate + 4-aminobenzoate → 7,8-dihydropteroate + diphosphate in the mitochondrion. dihydropteroate synthase (EC 2.5.1.15, 2.7.6.3, 4.1.2.25), encoded by G0V595_NAUCC.
- 2-amino-6-(hydroxymethyl)-7,8-dihydropteridin-4-ol + 4-aminobenzoate → 7,8-dihydropteroate + H2O in the mitochondrion. dihydropteroate synthase (EC 2.5.1.15, 2.7.6.3, 4.1.2.25), encoded by G0V595_NAUCC.
- GTP + H2O → 7,8-dihydroneopterin 3'-triphosphate + formate + H+ in the cytoplasm. GTP cyclohydrolase I (EC 3.5.4.16), encoded by G0VG53_NAUCC.
- 7,8-dihydroneopterin 3'-triphosphate + 3 H2O + 1.2346e-07 prot_G0VBK1 → 7,8-dihydroneopterin + 2 H+ + 3 phosphate in the cytoplasm. alkaline phosphatase (dihydroneopterin) (No1), encoded by G0VBK1_NAUCC.
- GTP + 3 H2O → 2,5-diamino-4-hydroxy-6-(5-phosphoribosylamino)pyrimidine + diphosphate + formate + 2 H+ in the cytoplasm. GTP cyclohydrolase II (EC 3.5.4.25), encoded by G0V851_NAUCC.